Thiamine biosynthesis in Acididesulfobacillus acetoxydans

Genome GCF_902729405.1 (Clostridia); 7 of 11 orthologous groups present.

- ThiC, 4-amino-2-methyl-5-hydroxymethylpyrimidine (HMP) synthase ThiC (COG0422; EC 4.1.99.17): MNU25_RS03765 (WP_240983845.1, 432 aa), MNU25_RS03770 (WP_240983846.1, 429 aa), MNU25_RS08065 (WP_240984592.1, 434 aa)
  5-amino-1-(5-phospho-beta-D-ribosyl)imidazole + S-adenosyl-L-methionine = 4-amino-2-methyl-5-(phosphooxymethyl)pyrimidine + CO + 5'-deoxyadenosine + formate + L-methionine + 3 H(+)
- ThiD, Hydroxymethylpyrimidine/phosphomethylpyrimidine kinase (COG0351; EC 2.7.1.49;EC 2.7.4.7): MNU25_RS08390 (WP_240984651.1, 267 aa)
  4-amino-5-hydroxymethyl-2-methylpyrimidine + ATP = 4-amino-2-methyl-5-(phosphooxymethyl)pyrimidine + ADP + H(+); 4-amino-2-methyl-5-(phosphooxymethyl)pyrimidine + ATP = 4-amino-2-methyl-5-(diphosphooxymethyl)pyrimidine + ADP
- ThiS, Sulfur carrier protein ThiS (COG2104): MNU25_RS08040 (WP_240984589.1, 66 aa)
- ThiE, Thiamine monophosphate synthase (COG0352; EC 2.5.1.3): MNU25_RS08060 (WP_240986775.1, 234 aa), MNU25_RS18895 (WP_240986920.1, 76 aa)
  (1) 2-[(2R,5Z)-2-carboxy-4-methylthiazol-5(2H)-ylidene]ethyl phosphate + 4-amino-2-methyl-5-(diphosphooxymethyl)pyrimidine + 2 H(+) = thiamine phosphate + CO2 + diphosphate. (2) 2-(2-carboxy-4-methylthiazol-5-yl)ethyl phosphate + 4-amino-2-methyl-5-(diphosphooxymethyl)pyrimidine + 2 H(+) = thiamine phosphate + CO2 + diphosphate. (3) 4-methyl-5-(2-phosphooxyethyl)-thiazole + 4-amino-2-methyl-5-(diphosphooxymethyl)pyrimidine + H(+) = thiamine phosphate + diphosphate
- ThiG, Thiazole synthase ThiGH, ThiG subunit (COG2022; EC 2.8.1.10): MNU25_RS08045 (WP_240984590.1, 257 aa)
  [ThiS sulfur-carrier protein]-C-terminal-Gly-aminoethanethioate + 2-iminoacetate + 1-deoxy-D-xylulose 5-phosphate = [ThiS sulfur-carrier protein]-C-terminal Gly-Gly + 2-[(2R,5Z)-2-carboxy-4-methylthiazol-5(2H)-ylidene]ethyl phosphate + 2 H2O + H(+)
- ThiH, 2-iminoacetate synthase ThiH (COG1060; EC 4.1.99.19): MNU25_RS04070 (WP_240983892.1, 475 aa), MNU25_RS08050 (WP_240984591.1, 382 aa), MNU25_RS08795 (WP_240986786.1, 348 aa), MNU25_RS11655 (WP_240985228.1, 373 aa), MNU25_RS11660 (WP_240985229.1, 360 aa)
  L-tyrosine + S-adenosyl-L-methionine + NADPH = 2-iminoacetate + 4-methylphenol + 5'-deoxyadenosine + L-methionine + NADP(+)
- ThiN, Thiamine pyrophosphokinase (COG1564; EC 2.7.6.2): MNU25_RS16525 (WP_240986069.1, 212 aa)
  thiamine + ATP = thiamine diphosphate + AMP + H(+)
Not found in this genome: ThiI (COG0301), ThiL (COG0611), ThiM (COG2145), ThiR (COG1992)
